MapMan bin: Carbohydrate metabolism > mannose metabolism > phosphomannomutase
Species: Dioscorea dumetorum
Database: MapMan bin assignment (PLAZA 5.0)
Identifier: 3.6.2
Parent bin: Carbohydrate metabolism > mannose metabolism

Genes assigned to this bin (3):
- DDU286G0026
- DDU407G0654
- DDU512G0046
